Integrated stress response (ISR) signaling pathway - Rippkaea orientalis PCC 8801
KEGG pathway cyp04156
Organism: Rippkaea orientalis PCC 8801 (Prokaryotes > Bacteria > Cyanobacteriota > Rippkaea)
The steps and any description are KEGG's general ones. This genome's genes are matched to them by orthology.
Class: Cellular Processes > Cell growth and death

Genes:
  PCC8801_2614: ATP-binding region ATPase domain protein [K04079]
  PCC8801_R0003: tRNA-Met [K14230]
  PCC8801_R0010: tRNA-Met [K14230]
  PCC8801_R0018: tRNA-Met [K14230]
  PCC8801_R0019: tRNA-Met [K14230]
  PCC8801_0492: chaperone protein DnaK [K04043]
  PCC8801_0983: chaperone protein DnaK [K04043]
  PCC8801_4045: chaperone protein DnaK [K04043]
  PCC8801_1190: chaperonin GroEL [K04077; EC 5.6.1.7]
  PCC8801_2854: chaperonin GroEL [K04077; EC 5.6.1.7]
